Hydrogen sulfide biosynthesis in Mycobacterium heckeshornense

Class: Sulfur metabolism. Proteins placed by automatic annotation (unreviewed entries).

Sub-pathway: sulfite from sulfate
Step 1 of 3: sulfate adenylyltransferase (EC 2.7.7.4). Genes: cysD (MHEC_14980, A0A2G8B6F5)
  sulfate + ATP + H(+) = adenosine 5'-phosphosulfate + diphosphate [RHEA:18133]
Step 1 of 3: sulfate adenylyltransferase (EC 2.7.7.4); adenylyl-sulfate kinase (EC 2.7.1.25). Genes: cysN (MHEC_14990, A0A2G8B699), cysC (MHEC_44140, A0A2G8BJT5)
  sulfate + ATP + H(+) = adenosine 5'-phosphosulfate + diphosphate [RHEA:18133]
  adenosine 5'-phosphosulfate + ATP = 3'-phosphoadenylyl sulfate + ADP + H(+) [RHEA:24152]
